Organism: Ostreococcus lucimarinus
Source: MapMan bin assignment (Mercator4 X4, Ensembl Plants 39)

Cyclic pyranopterin monophosphate synthase (1):
- OSTLU_50634 (predicted protein)

Accessory protein (1):
- Cnx3 (Molybdopterin biosynthesis CNX3/MoaC precursor Z synthase subunit)

MapMan bin: Coenzyme metabolism > molybdenum cofactor synthesis > precursor Z synthesis
Identifier: 7.1.1
Parent bin: Coenzyme metabolism > molybdenum cofactor synthesis
Child terms with annotated genes: Coenzyme metabolism > molybdenum cofactor synthesis > precursor Z synthesis > cyclic pyranopterin monophosphate synthase (CNX2) (1); Coenzyme metabolism > molybdenum cofactor synthesis > precursor Z synthesis > accessory protein (CNX3) (1)
